Organism: Chromochloris zofingiensis
Source: CzofingiensisCyc enzyme list, placed on PMN pathways by enzyme name (computationally predicted pathway/genome database)

Steps:
1. β-D-fructofuranose 1,6-bisphosphate => hamamelose-2^1,5-bisphosphate
   no enzyme is linked to this step in the database
2. hamamelose-2^1,5-bisphosphate + 2 H2O => hamamelose + 2 phosphate
   no enzyme is linked to this step in the database
3. hamamelose => 2-carboxy-D-arabinitol
   no enzyme is linked to this step in the database
4. H2O + 2-carboxy-D-arabinitol 1-phosphate => phosphate + 2-carboxy-D-arabinitol (EC 3.1.3.63)
   enzyme: 2-carboxy-D-arabinitol-1-phosphatase, encoded by Cz14g08090, Cz06g14260

Genes (2): Cz14g08090, Cz06g14260

The pathway described above is: CA1P biosynthesis

Identifier: PWYQT-4433
Synonyms: 2-carboxy-D-arabinitol 1-phosphate biosynthesis
Pathway class: Sugar Derivative Biosynthesis

Summary (from the reference record of this pathway):
General Information: 2-carboxy-D-arabinitol 1-phosphate (CA1P) limits photosynthetic CO2 assimilation at low light because it is a potent, naturally occurring inhibitor of Rubisco (ribulose-1,5-bisphosphate carboxylase/oxygenase; see Calvin-Benson-Bassham cycle). Indeed, Rubisco is only active when an essential lysine residue within the large subunit is carbamylated with CO2 followed by coordination of Mg2+ to form a ternary complex at the catalytic site [PMID 11848907]. CA1P is a naturally occurring analogue of the transition-state of the carboxylase reaction. Its tight binding to the active site of carbamylated Rubisco inhibits the enzyme's catalytic activity [PMID 16593807]. CA1P is important in the diurnal regulation of photosynthesis, particularly during periods of low irradiance or darkness. On transition from dark to light, Rubisco activase promotes the release of CA1P from the catalytic site of Rubisco, and free CA1P is rendered noninhibitory by the action of a light-activated CA1P-phosphatase. CA1P has been shown to be synthesized in a variety of plant species including Arabidopsis thaliana [PMID 16668153] but its biosynthetic pathway has only been determined by radiotracer experiments [PMID 16669073, 11917127] and no enzymes of this biosynthetic process have been characterized.
